KDO(2)-lipid A biosynthesis in Parasedimentitalea huanghaiensis

Class: Glycolipid biosynthesis. Proteins placed by automatic annotation (unreviewed entries).

Other members. Genes: acpP (GO984_02955, A0A6L6WC01)
